Organism: Streptomyces griseoluteus. Proteins placed by automatic annotation (unreviewed entries).

Sub-pathway: N(2)-acetyl-L-ornithine from L-glutamate
Step 1 of 4: amino-acid N-acetyltransferase (EC 2.3.1.1); glutamate N-acetyltransferase (EC 2.3.1.35). Genes: argJ (E5082_20470, A0A4Z1DCQ5)
  L-glutamate + acetyl-CoA = N-acetyl-L-glutamate + CoA + H(+) [RHEA:24292]
  N(2)-acetyl-L-ornithine + L-glutamate = N-acetyl-L-glutamate + L-ornithine [RHEA:15349]
Step 2 of 4: acetylglutamate kinase (EC 2.7.2.8). Genes: argB (E5082_20475, A0A4Z1DD35)
  N-acetyl-L-glutamate + ATP = N-acetyl-L-glutamyl 5-phosphate + ADP [RHEA:14629]
Step 3 of 4: N-acetyl-gamma-glutamyl-phosphate reductase (EC 1.2.1.38). Genes: argC (E5082_20465, A0A4Z1DE60)
  N-acetyl-L-glutamate 5-semialdehyde + phosphate + NADP(+) = N-acetyl-L-glutamyl 5-phosphate + NADPH + H(+) [RHEA:21588]
Step 4 of 4: acetylornithine transaminase (EC 2.6.1.11). Genes: argD (E5082_20480, A0A4Z1DDB3)
  N(2)-acetyl-L-ornithine + 2-oxoglutarate = N-acetyl-L-glutamate 5-semialdehyde + L-glutamate [RHEA:18049]

Sub-pathway: carbamoyl phosphate from bicarbonate
Step 1 of 1: carbamoyl-phosphate synthase (glutamine-hydrolyzing) (EC 6.3.5.5). Genes: carA (E5082_20955, A0A4Z1DEA3)
  hydrogencarbonate + L-glutamine + 2 ATP + H2O = carbamoyl phosphate + L-glutamate + 2 ADP + phosphate + 2 H(+) [RHEA:18633]
  L-glutamine + H2O = L-glutamate + NH4(+) [RHEA:15889]
Step 1 of 1: carbamoyl-phosphate synthase (glutamine-hydrolyzing) (EC 6.3.5.5); carbamoyl-phosphate synthase (ammonia) (EC 6.3.4.16). Genes: carB (E5082_20960, A0A4Z1DDY1)
  hydrogencarbonate + L-glutamine + 2 ATP + H2O = carbamoyl phosphate + L-glutamate + 2 ADP + phosphate + 2 H(+) [RHEA:18633]
  hydrogencarbonate + NH4(+) + 2 ATP = carbamoyl phosphate + 2 ADP + phosphate + 2 H(+) [RHEA:18029]

Sub-pathway: L-arginine from L-ornithine and carbamoyl phosphate
Step 2 of 3: argininosuccinate synthase (EC 6.3.4.5). Genes: argG (E5082_20515, A0A4Z1DDQ4)
  L-citrulline + L-aspartate + ATP = 2-(N(omega)-L-arginino)succinate + AMP + diphosphate + H(+) [RHEA:10932]
Step 3 of 3: argininosuccinate lyase (EC 4.3.2.1). Genes: argH (E5082_20520, A0A4Z1DFF3)
  2-(N(omega)-L-arginino)succinate = fumarate + L-arginine [RHEA:24020]

Not placed at a step:
Other members. Genes: argR (E5082_20485, A0A4Z1DET2)

Pathway: L-arginine biosynthesis (amino-acid biosynthesis) in Streptomyces griseoluteus.
